Organism: Physcomitrium patens
Source: MapMan bin assignment (MapMan store resource 542)

Genes assigned to this bin (8):
pp3c17_13250v3.1, pp3c16_15060v3.1, pp3c10_23170v3.1, pp3c4_10940v3.1, pp3c6_27130v3.1, pp3c10_2420v3.1, pp3c3_25210v3.1, pp3c12_12810v3.1

MapMan bin: Carbohydrate metabolism > sucrose metabolism > degradation > invertase activities > alkaline sucrose-specific invertase (CIN)
Identifier: 3.1.4.1.3
Parent bin: Carbohydrate metabolism > sucrose metabolism > degradation > invertase activities
